Organism: Natronorubrum sediminis. Proteins placed by automatic annotation (unreviewed entries).

Sub-pathway: XMP from IMP
Step 1 of 1: IMP dehydrogenase (EC 1.1.1.205). Genes: guaB (SAMN04487967_1688, A0A1H6FV04)
  IMP + NAD(+) + H2O = XMP + NADH + H(+) [RHEA:11708]

Pathway: XMP biosynthesis via de novo pathway (purine metabolism) in Natronorubrum sediminis.
